[NiFe] hydrogenase maturation in Photobacterium aquae

Class: Protein modification. Proteins placed by automatic annotation (unreviewed entries).

Member. Genes: ABT56_20740 (A0A0J1GTZ5)
  C-terminal L-cysteinyl-[HypE protein] + carbamoyl phosphate + ATP + H2O = C-terminal S-carboxamide-L-cysteinyl-[HypE protein] + AMP + phosphate + diphosphate + H(+) [RHEA:55636]
